Carbohydrate metabolism > starch metabolism > granule initiation > initiation factor (MFP1)
Glycine max, MapMan bin assignment (MapMan store resource 533)

Identifier: 3.2.1.4
Parent bin: Carbohydrate metabolism > starch metabolism > granule initiation

Genes assigned to this bin (3):
- glyma.11g237600
- LOC100791634 (MAR-binding filament-like protein 1)
- LOC100812554 (MAR-binding filament-like protein 1)
